# Protein biosynthesis > aminoacyl-tRNA synthetase activities > phenylalanine-tRNA ligase heterodimer > subunit beta

Organism: Cenchrus purpureus
Source: MapMan bin assignment (PLAZA 5.0)

Genes assigned to this bin (3):
- GWHGAORA039387
- GWHGAORA039349
- GWHGAORA004536

Identifier: 17.2.16.2
Parent bin: Protein biosynthesis > aminoacyl-tRNA synthetase activities > phenylalanine-tRNA ligase heterodimer
